Malonyl-CoA biosynthesis in Leptospira sarikeiensis

Class: Lipid metabolism. Proteins placed by automatic annotation (unreviewed entries).

Other members. Genes: EHQ64_04105 (A0A4V3JSD3)
